A KEGG organism pathway
Organism: Serratia marcescens WW4 (Prokaryotes > Bacteria > Enterobacteria > Serratia)
Derived from the reference map by orthology, which does not show that the pathway is active here.

Reactions
  trans-3-Chloro-2-propene-1-ol => trans-3-Chloroallyl aldehyde. trans-3-Chloro-2-propene-1-ol + NAD+ <=> trans-3-Chloroallyl aldehyde + NADH + H+ (R05233, EC 1.1.1.1). Catalysed by S-(hydroxymethyl)glutathione dehydrogenase / alcohol dehydrogenase: frmA (SMWW4_v1c15410); acetaldehyde dehydrogenase / alcohol dehydrogenase: adhE (SMWW4_v1c27170); alcohol dehydrogenase, propanol-preferring: adhP (SMWW4_v1c23960).
  cis-3-Chloro-2-propene-1-ol => cis-3-Chloroallyl aldehyde. cis-3-Chloro-2-propene-1-ol + NAD+ <=> cis-3-Chloroallyl aldehyde + NADH + H+ (R05234, EC 1.1.1.1). Catalysed by S-(hydroxymethyl)glutathione dehydrogenase / alcohol dehydrogenase: frmA; acetaldehyde dehydrogenase / alcohol dehydrogenase: adhE; alcohol dehydrogenase, propanol-preferring: adhP.

Name of this pathway: Chloroalkane and chloroalkene degradation - Serratia marcescens WW4
KEGG pathway smw00625
Class: Metabolism > Xenobiotics biodegradation and metabolism
